MapMan bin: RNA biosynthesis > RNA polymerase II-dependent transcription > transcription co-activation > SAGA complex > SPT recruitment module > component HAF/TAF1
Species: Gossypium hirsutum
Database: MapMan bin assignment (PLAZA 5.0)
Identifier: 15.3.4.3.3.4
Parent bin: RNA biosynthesis > RNA polymerase II-dependent transcription > transcription co-activation > SAGA complex > SPT recruitment module

Genes assigned to this bin (2):
- Gohir.A10G142200
- Gohir.D10G124300
